Molybdopterin biosynthesis in Botrytis cinerea B05.10

Class: Cofactor biosynthesis. Proteins placed by automatic annotation (unreviewed entries).

Member: molybdopterin synthase (EC 2.8.1.12). Genes: cnxH (BCIN_06g04720, A0A384JKA8)
  2 [molybdopterin-synthase sulfur-carrier protein]-C-terminal-Gly-aminoethanethioate + cyclic pyranopterin phosphate + H2O = molybdopterin + 2 [molybdopterin-synthase sulfur-carrier protein]-C-terminal Gly-Gly + 2 H(+) [RHEA:26333]
Member: molybdopterin molybdotransferase (EC 2.10.1.1); molybdopterin adenylyltransferase (EC 2.7.7.75). Genes: BCIN_12g04060 (A0A384JZB0)
  adenylyl-molybdopterin + molybdate = Mo-molybdopterin + AMP + H(+) [RHEA:35047]
  molybdopterin + ATP + H(+) = adenylyl-molybdopterin + diphosphate [RHEA:31331]
Member: molybdopterin-synthase adenylyltransferase (EC 2.7.7.80); molybdopterin synthase sulfurtransferase (EC 2.8.1.11). Genes: Bcuba4 (BCIN_01g10550, A0A384J6Y7)
  [molybdopterin-synthase sulfur-carrier protein]-C-terminal Gly-Gly + ATP + H(+) = [molybdopterin-synthase sulfur-carrier protein]-C-terminal Gly-Gly-AMP + diphosphate [RHEA:43616]
  [molybdopterin-synthase sulfur-carrier protein]-C-terminal Gly-Gly-AMP + S-sulfanyl-L-cysteinyl-[cysteine desulfurase] + AH2 = [molybdopterin-synthase sulfur-carrier protein]-C-terminal-Gly-aminoethanethioate + L-cysteinyl-[cysteine desulfurase] + A + AMP + 2 H(+) [RHEA:48612]
Member: GTP 3',8-cyclase (EC 4.1.99.22). Genes: BCIN_10g03130 (A0A384JUV3)
  GTP + AH2 + S-adenosyl-L-methionine = (8S)-3',8-cyclo-7,8-dihydroguanosine 5'-triphosphate + 5'-deoxyadenosine + L-methionine + A + H(+) [RHEA:49576]
Member: cyclic pyranopterin monophosphate synthase (EC 4.6.1.17); GTP 3',8-cyclase (EC 4.1.99.22). Genes: BCIN_10g03130 (A0A384JUR2)
  (8S)-3',8-cyclo-7,8-dihydroguanosine 5'-triphosphate = cyclic pyranopterin phosphate + diphosphate [RHEA:49580]
  GTP + AH2 + S-adenosyl-L-methionine = (8S)-3',8-cyclo-7,8-dihydroguanosine 5'-triphosphate + 5'-deoxyadenosine + L-methionine + A + H(+) [RHEA:49576]
Other members. Genes: cnxG (BCIN_01g03680, A0A384J527)
